Nitrogen metabolism - Stenotrophomonas rhizophila
KEGG pathway srh00910
Organism: Stenotrophomonas rhizophila (Prokaryotes > Bacteria > other Gammaproteobacteria > Stenotrophomonas)
Derived from the reference map by orthology, which does not show that the pathway is active here.
Class: Metabolism > Energy metabolism

The biological process of the nitrogen cycle is a complex interplay among different microorganisms catalyzing different reactions, where nitrogen is found in various oxidation states ranging from +5 in nitrate to -3 in ammonia. The core nitrogen cycle involves four reduction pathways and two oxidation pathways. Nitrogen fixation is the process of reducing atmospheric molecular nitrogen to ammonia, a biologically useful reduced form incorporated into amino acids and other vital compounds. The ability of fixing atmospheric nitrogen by the nitrogenase enzyme complex is present in restricted prokaryotes (diazotrophs). The other reduction pathways are assimilatory nitrate reduction and dissimilatory nitrate reduction both for conversion to ammonia, and denitrification. Denitrification is a respiration in which nitrate or nitrite is reduced as a terminal electron acceptor under low oxygen or anoxic conditions, producing gaseous nitrogen compounds (N2, NO and N2O) to the atmosphere. The two oxidation pathways are nitrification and anaerobic ammonium oxidation (anammox). Nitrification is the oxidation of ammonia (NH3) with oxygen into nitrite followed by the oxidation of nitrite into nitrate. The first step is performed by ammonia-oxidizing microorganisms (e.g., Nitrosomonas and Nitrosococcus) and the second step by nitrite-oxidizing microorganisms (e.g., Nitrobacter). Anammox is a biochemical process of oxidizing ammonium (NH4+) into dinitrogen gas (N2) using nitrite as an electron acceptor. It occurs in the anammoxosome, a membrane bound compartment inside the cytoplasm, of anammox bacteria (e.g., Planctomycetes).

Reactions:
- Ammonia => L-Glutamine. ATP + L-Glutamate + Ammonia <=> ADP + Orthophosphate + L-Glutamine (R00253, EC 6.3.1.2). Catalysed by glutamine synthetase: BAY15_0242, BAY15_1459.
- L-Glutamate <=> Ammonia. L-Glutamate + NAD+ + H2O <=> 2-Oxoglutarate + Ammonia + NADH + H+ (R00243, EC 1.4.1.2). Catalysed by glutamate dehydrogenase: BAY15_2352.
- L-Glutamate <=> Ammonia. L-Glutamate + NADP+ + H2O <=> 2-Oxoglutarate + Ammonia + NADPH + H+ (R00248, EC 1.4.1.13). Catalysed by glutamate synthase (NADPH) large chain: BAY15_0204; glutamate synthase (NADPH) small chain: BAY15_0203.
- L-Glutamine => L-Glutamate. 2 L-Glutamate + NADP+ <=> L-Glutamine + 2-Oxoglutarate + NADPH + H+ (R00114, EC 1.4.1.13). Catalysed by glutamate synthase (NADPH) large chain: BAY15_0204; glutamate synthase (NADPH) small chain: BAY15_0203.
- CO2 => HCO3-. HCO3- + H+ <=> CO2 + H2O (R10092, EC 4.2.1.1). Catalysed by carbonic anhydrase: BAY15_2343.
- 2-Nitropropane => Nitrite. Ethylnitronate + Oxygen + Reduced FMN <=> Acetaldehyde + Nitrite + FMN + H2O (R00025, EC 1.13.12.16). Catalysed by nitronate monooxygenase: BAY15_1294.
